One subsystem of EMBL GEMs Listeria grayi DSM 20601, a genome-scale metabolic model of Listeria grayi DSM 20601: 13 reactions and 15 genes.
The model file names no subsystems; reactions are grouped by the subsystem or pathway that their identifiers have in BiGG, VMH, KEGG or MetaCyc, so a group may be only a fragment of its pathway.

1. Aspartate kinase, EC 2.7.2.4
   L-Aspartate + ATP ⇌ 4-Phospho-L-aspartate + ADP  (cytosol)
   Genes: EL241_RS08485 [WP_003755229_1] or dapG [WP_003755867_1] or EL241_RS11360 [WP_003759199_1]

2. Aspartate-semialdehyde dehydrogenase, EC 1.2.1.11
   L-Aspartate 4-semialdehyde + Nicotinamide adenine dinucleotide phosphate + Phosphate ⇌ 4-Phospho-L-aspartate + H+ + Nicotinamide adenine dinucleotide phosphate - reduced  (cytosol)
   Genes: EL241_RS06770 [WP_003755865_1]

3. Homoserine dehydrogenase (NADPH), EC 1.1.1.3
   L-Homoserine + Nicotinamide adenine dinucleotide phosphate ⇌ L-Aspartate 4-semialdehyde + H+ + Nicotinamide adenine dinucleotide phosphate - reduced  (cytosol)
   Genes: EL241_RS12345 [WP_003758781_1]

4. Dihydrodipicolinate synthase
   L-Aspartate 4-semialdehyde + Pyruvate → 2,3-Dihydrodipicolinate + H+ + 2 H2O  (cytosol)
   Genes: dapA [WP_003755868_1] or WP_003758710.1

5. Dihydrodipicolinate reductase (NADPH), EC 1.3.1.26
   2,3-Dihydrodipicolinate + H+ + Nicotinamide adenine dinucleotide phosphate - reduced → Nicotinamide adenine dinucleotide phosphate + 2,3,4,5-Tetrahydrodipicolinate  (cytosol)
   Genes: WP_003758430.1

6. Tetrahydrodipicolinate succinylase, EC 2.3.1.117
   H2O + Succinyl-CoA + 2,3,4,5-Tetrahydrodipicolinate → Coenzyme A + N-Succinyl-2-L-amino-6-oxoheptanedioate  (cytosol)
   Genes: EL241_RS11960 [WP_003758954_1]

7. Succinyldiaminopimelate transaminase, EC 2.6.1.17
   2-Oxoglutarate + N-Succinyl-LL-2,6-diaminoheptanedioate ⇌ L-Glutamate + N-Succinyl-2-L-amino-6-oxoheptanedioate  (cytosol)

8. Homoserine kinase, EC 2.7.1.39
   ATP + L-Homoserine → ADP + H+ + O-Phospho-L-homoserine  (cytosol)
   Genes: WP_003758785.1

9. Threonine synthase, EC 4.2.3.1
   H2O + O-Phospho-L-homoserine → Phosphate + L-Threonine  (cytosol)
   Genes: thrC [WP_003758783_1]

10. Succinyl-diaminopimelate desuccinylase, EC 3.5.1.18
   H2O + N-Succinyl-LL-2,6-diaminoheptanedioate → LL-2,6-Diaminoheptanedioate + Succinate  (cytosol)
   Genes: WP_003755472.1

11. Diaminopimelate epimerase, EC 5.1.1.7
   LL-2,6-Diaminoheptanedioate ⇌ Meso-2,6-Diaminoheptanedioate  (cytosol)
   Genes: dapF [WP_003758259_1]

12. Diaminopimelate decarboxylase, EC 4.1.1.20
   Meso-2,6-Diaminoheptanedioate + H+ → CO2 + L-Lysine  (cytosol)
   Genes: lysA [WP_036107186_1]

13. Lysine decarboxylase, EC 4.1.1.18
   H+ + L-Lysine → 1,5-Diaminopentane + CO2  (cytosol)
   Genes: WP_003756950.1

Genes: EL241_RS06770, EL241_RS08485, dapG, EL241_RS11360, lysA, dapF, WP_003758430.1, dapA, WP_003758710.1, EL241_RS12345, WP_003758785.1, WP_003756950.1, WP_003755472.1, EL241_RS11960, thrC

Subsystem: Threonine and Lysine Metabolism